Organism: Homo sapiens

Components:
- HROB (Homologous recombination OB-fold protein, UniProt Q8N3J3)
- TRIM33 (E3 ubiquitin-protein ligase TRIM33, UniProt Q9UPN9)

hu.MAP: huMAP3_05793.1
Evidence: machine learning method evidence used in automatic assertion (ECO:0008004)

Complex: Predicted complex HROB-TRIM33
Complex Portal accession: CPX-23843